# Cationic antimicrobial peptide (CAMP) resistance - Clostridium cellulovorans
KEGG pathway ccb01503
Organism: Clostridium cellulovorans (Prokaryotes > Bacteria > Clostridia > Clostridium)
The steps and any description are KEGG's general ones. This genome's genes are matched to them by orthology.
Class: Human Diseases > Drug resistance: antimicrobial

Cationic antimicrobial peptides (CAMPs) play an important role in host defense against microbial infection and are key components of the innate immune response. These are found among all classes of life ranging from prokaryotes to humans. In addition to the natural peptides, thousands of synthetic variants have been produced. CAMPs weaken the integrity of the bacterial inner and outer membranes and subsequently kill bacterial cells. On the other hand, bacteria have developed a number of mechanisms against CAMPs. These resistance mechanisms include decreased affinity to CAMPs by substitution of anionic cell surface constituents with cationic molecules; biosynthesis and crosslinking of cell envelope components; external trapping mechanisms that bind or neutralize the CAMPs by direct secretion of proteins, or the release of CAMPs binding molecules from the host cell surface; membrane efflux pumps; and production of peptidases.

## Genes
Clocel_0798: cell wall hydrolase/autolysin [K01448; EC 3.5.1.28]
Clocel_2169: cell wall hydrolase/autolysin [K01448; EC 3.5.1.28]
Clocel_3687: cell wall hydrolase/autolysin [K01448; EC 3.5.1.28]
Clocel_0111: peptidase S1 and S6 chymotrypsin/Hap [K04771; EC 3.4.21.107]
Clocel_1552: HtrA2 peptidase [K04771; EC 3.4.21.107]
